Organism: Blastococcus haudaquaticus. Proteins placed by automatic annotation (unreviewed entries).

Member: coproporphyrinogen III oxidase (coproporphyrin-forming) (EC 1.3.3.15). Genes: SAMN06272739_2162 (A0A286GU34)
  coproporphyrinogen III + 3 O2 = coproporphyrin III + 3 H2O2 [RHEA:43436]
Member: coproporphyrin ferrochelatase (EC 4.99.1.9). Genes: cpfC (SAMN06272739_1979, A0A286GSX0)
  Fe-coproporphyrin III + 2 H(+) = coproporphyrin III + Fe(2+) [RHEA:49572]

Pathway: protoheme biosynthesis (porphyrin-containing compound metabolism) in Blastococcus haudaquaticus.
